Pathway: Terpenoid backbone biosynthesis - Clostridium tyrobutyricum
KEGG pathway ctyk00900
Organism: Clostridium tyrobutyricum (Prokaryotes > Bacteria > Clostridia > Clostridium)
The steps and any description are KEGG's general ones. This genome's genes are matched to them by orthology.
Class: Metabolism > Metabolism of terpenoids and polyketides

[C5 isoprenoid biosynthesis, non-mevalonate pathway (module M00096, partly present)]
1) D-Glyceraldehyde 3-phosphate + Pyruvate <=> 1-Deoxy-D-xylulose 5-phosphate. Pyruvate + D-Glyceraldehyde 3-phosphate <=> 1-Deoxy-D-xylulose 5-phosphate + CO2 (R05636, EC 2.2.1.7). Catalysed by 1-deoxy-D-xylulose-5-phosphate synthase: dxs (CTK_C19490).
2) 1-Deoxy-D-xylulose 5-phosphate => 2-C-Methyl-D-erythritol 4-phosphate. 2-C-Methyl-D-erythritol 4-phosphate + NADP+ <=> 1-Deoxy-D-xylulose 5-phosphate + NADPH + H+ (R05688, EC 1.1.1.267). Catalysed by 1-deoxy-D-xylulose-5-phosphate reductoisomerase: CTK_C17910.
3) 2-C-Methyl-D-erythritol 4-phosphate => 4-(Cytidine 5'-diphospho)-2-C-methyl-D-erythritol. 2-C-Methyl-D-erythritol 4-phosphate + CTP <=> 4-(Cytidine 5'-diphospho)-2-C-methyl-D-erythritol + Diphosphate (R05633, EC 2.7.7.60). Catalysed by 2-C-methyl-D-erythritol 4-phosphate cytidylyltransferase: ispD (CTK_C29100).
4) 4-(Cytidine 5'-diphospho)-2-C-methyl-D-erythritol => 2-Phospho-4-(cytidine 5'-diphospho)-2-C-methyl-D-erythritol. 4-(Cytidine 5'-diphospho)-2-C-methyl-D-erythritol + ATP <=> 2-Phospho-4-(cytidine 5'-diphospho)-2-C-methyl-D-erythritol + ADP (R05634, EC 2.7.1.148). Catalysed by 4-diphosphocytidyl-2-C-methyl-D-erythritol kinase: CTK_C01200.
5) 2-Phospho-4-(cytidine 5'-diphospho)-2-C-methyl-D-erythritol => 2-C-Methyl-D-erythritol 2,4-cyclodiphosphate. 2-Phospho-4-(cytidine 5'-diphospho)-2-C-methyl-D-erythritol <=> 2-C-Methyl-D-erythritol 2,4-cyclodiphosphate + CMP (R05637, EC 4.6.1.12). Catalysed by 2-C-methyl-D-erythritol 2,4-cyclodiphosphate synthase: ispF (CTK_C00700).
6) 2-C-Methyl-D-erythritol 2,4-cyclodiphosphate => 1-Hydroxy-2-methyl-2-butenyl 4-diphosphate. 2-C-Methyl-D-erythritol 2,4-cyclodiphosphate + 2 Reduced ferredoxin <=> 1-Hydroxy-2-methyl-2-butenyl 4-diphosphate + H2O + 2 Oxidized ferredoxin (R08689, EC 1.17.7.1). Catalysed by (E)-4-hydroxy-3-methylbut-2-enyl-diphosphate synthase: CTK_C17890. Alternatively: 1-Hydroxy-2-methyl-2-butenyl 4-diphosphate + H2O + Oxidized flavodoxin <=> 2-C-Methyl-D-erythritol 2,4-cyclodiphosphate + Reduced flavodoxin (R10859, EC 1.17.7.3). Catalysed by (E)-4-hydroxy-3-methylbut-2-enyl-diphosphate synthase: CTK_C17890.
7) 1-Hydroxy-2-methyl-2-butenyl 4-diphosphate => Isopentenyl diphosphate. 1-Hydroxy-2-methyl-2-butenyl 4-diphosphate + 2 Reduced ferredoxin + 2 H+ <=> Isopentenyl diphosphate + 2 Oxidized ferredoxin + H2O (R05884, EC 1.17.7.4). Catalysed by 4-hydroxy-3-methylbut-2-en-1-yl diphosphate reductase: ispH (CTK_C15400).
8) Isopentenyl diphosphate <=> Dimethylallyl diphosphate. Reaction R01123. No gene is listed for this step.

[C10-C20 isoprenoid biosynthesis, bacteria (module M00364, partly present)]
1) Dimethylallyl diphosphate + Isopentenyl diphosphate => Geranyl diphosphate. Dimethylallyl diphosphate + Isopentenyl diphosphate <=> Diphosphate + Geranyl diphosphate (R01658, EC 2.5.1.1). Catalysed by geranylgeranyl diphosphate synthase, type II: CTK_C19500.
2) Geranyl diphosphate + Isopentenyl diphosphate => trans,trans-Farnesyl diphosphate. Geranyl diphosphate + Isopentenyl diphosphate <=> Diphosphate + trans,trans-Farnesyl diphosphate (R02003, EC 2.5.1.10). Catalysed by geranylgeranyl diphosphate synthase, type II: CTK_C19500.
3) trans,trans-Farnesyl diphosphate + Isopentenyl diphosphate => Geranylgeranyl diphosphate. trans,trans-Farnesyl diphosphate + Isopentenyl diphosphate <=> Diphosphate + Geranylgeranyl diphosphate (R02061, EC 2.5.1.29). Catalysed by geranylgeranyl diphosphate synthase, type II: CTK_C19500.

[Further reactions]
Acetyl-CoA <=> Acetoacetyl-CoA. 2 Acetyl-CoA <=> CoA + Acetoacetyl-CoA (R00238, EC 2.3.1.9). Catalysed by acetyl-CoA C-acetyltransferase: thl (CTK_C01450), CTK_C22290.
trans,trans-Farnesyl diphosphate => di-trans,poly-cis-Undecaprenyl diphosphate. trans,trans-Farnesyl diphosphate + 8 Isopentenyl diphosphate <=> di-trans,poly-cis-Undecaprenyl diphosphate + 8 Diphosphate (R06447, EC 2.5.1.31). Catalysed by undecaprenyl diphosphate synthase: CTK_C17930, CTK_C25500.
